Glutamate metabolism in Rudanella lutea DSM 19387
Subsystem of AGORA2 Rudanella lutea DSM 19387, a genome-scale metabolic model of Rudanella lutea DSM 19387, version 2.01. It holds 10 reactions and 12 genes.

- 1-Pyrroline-5-carboxylate + 2 Water + Nicotinamide adenine dinucleotide -> L-glutamate + proton + Nicotinamide adenine dinucleotide - reduced in the cytosol. 1-pyrroline-5-carboxylate dehydrogenase (EC 1.5.1.12), encoded by g.29244.CDS.2012.
- ATP + L-glutamate + Ammonium -> ADP + L-glutamine + proton + hydrogenphosphate in the cytosol. Glutamine Synthetase (EC 6.3.1.2), encoded by 1089547.3.872_19.peg.
- 2 L-glutamate + Nicotinamide adenine dinucleotide phosphate <-> 2-Oxoglutarate + L-glutamine + proton + Nicotinamide adenine dinucleotide phosphate - reduced in the cytosol. L-Glutamate:NADP+ oxidoreductase (transaminating) (EC 1.4.1.13), encoded by g.29244.CDS.530 and g.29244.CDS.783.
- 2-Oxoglutarate + D-alanine <-> D-Glutamate + Pyruvate in the cytosol. D-alanine transaminase (EC 2.6.1.21), encoded by g.29244.CDS.2845.
- D-Glutamate <-> L-glutamate in the cytosol. glutamate racemase (EC 5.1.1.3), encoded by 1089547.3.3224.peg.
- L-glutamate + Water + Nicotinamide adenine dinucleotide -> 2-Oxoglutarate + proton + Nicotinamide adenine dinucleotide - reduced + Ammonium in the cytosol. glutamate dehydrogenase (NAD) (EC 1.4.1.4), encoded by 1089547.3.2819_6.peg.
- L-glutamate + Water + Nicotinamide adenine dinucleotide phosphate <-> 2-Oxoglutarate + proton + Nicotinamide adenine dinucleotide phosphate - reduced + Ammonium in the cytosol. glutamate dehydrogenase (NADP) (EC 1.4.1.4), encoded by 1089547.3.2819_2.peg.
- 2-Oxoglutarate + L-glutamine + proton + Nicotinamide adenine dinucleotide - reduced -> 2 L-glutamate + Nicotinamide adenine dinucleotide in the cytosol. glutamate synthase (NADH2) (EC 1.4.1.13), encoded by 1089547.3.586_1.peg or 1089547.3.588_2.peg.
- 2-Oxoglutarate + L-glutamine + proton + Nicotinamide adenine dinucleotide phosphate - reduced -> 2 L-glutamate + Nicotinamide adenine dinucleotide phosphate in the cytosol. glutamate synthase (NADPH) (EC 1.4.1.13), encoded by 1089547.3.peg.586 or 1089547.3.peg.588.
- L-Glutamate 5-semialdehyde + Water + Nicotinamide adenine dinucleotide -> L-glutamate + 2 proton + Nicotinamide adenine dinucleotide - reduced in the cytosol. 1-pyrroline-5-carboxylate dehydrogenase (EC 1.5.1.12), encoded by g.29244.CDS.2012.